Fluorobenzoate degradation - Escherichia coli BL21(DE3)
KEGG pathway ebl00364
Organism: Escherichia coli BL21(DE3) (Prokaryotes > Bacteria > Enterobacteria > Escherichia)
Derived from the reference map by orthology, which does not show that the pathway is active here.
Class: Metabolism > Xenobiotics biodegradation and metabolism

Reactions
  5-Fluoromuconolactone => 2-Maleylacetate. 5-Fluoromuconolactone + H2O <=> 2-Maleylacetate + Hydrofluoric acid (R08120, EC 3.1.1.45). Catalysed by carboxymethylenebutenolidase: yghXY (ECD_02875), ysgA (ECD_03717).
  4-Fluoromuconolactone => 2-Maleylacetate. 4-Fluoromuconolactone + H2O <=> 2-Maleylacetate + Hydrofluoric acid (R08121, EC 3.1.1.45). Catalysed by carboxymethylenebutenolidase: yghXY, ysgA.
